Organism: Bacillus manliponensis. Proteins placed by automatic annotation (unreviewed entries).

Member: UDP-N-acetylglucosamine diphosphorylase (EC 2.7.7.23); glucosamine-1-phosphate N-acetyltransferase (EC 2.3.1.157). Genes: glmU (BAMA_12080, A0A073JTR7)
  N-acetyl-alpha-D-glucosamine 1-phosphate + UTP + H(+) = UDP-N-acetyl-alpha-D-glucosamine + diphosphate [RHEA:13509]
  alpha-D-glucosamine 1-phosphate + acetyl-CoA = N-acetyl-alpha-D-glucosamine 1-phosphate + CoA + H(+) [RHEA:13725]

Pathway: LPS lipid A biosynthesis (bacterial outer membrane biogenesis) in Bacillus manliponensis.
